A KEGG organism pathway
Organism: Sphingomonas sanguinis (Prokaryotes > Bacteria > Alphaproteobacteria > Sphingomonas)
The steps and any description are KEGG's general ones. This genome's genes are matched to them by orthology.

Reaction sequence 1
Step 1: L-Serine => O-Acetyl-L-serine. L-Serine + Acetyl-CoA <=> O-Acetyl-L-serine + CoA (R00586, EC 2.3.1.30). Catalysed by serine O-acetyltransferase: KV697_02040, KV697_17435.
Step 2: O-Acetyl-L-serine + Hydrogen sulfide => L-Cysteine. O-Acetyl-L-serine + Hydrogen sulfide <=> L-Cysteine + Acetate (R00897, EC 2.5.1.47). Catalysed by cysteine synthase: KV697_17550.

Reaction sequence 2
Step 1: Sulfate <=> Adenylyl sulfate. ATP + Sulfate <=> Diphosphate + Adenylyl sulfate (R00529, EC 2.7.7.4). Catalysed by bifunctional enzyme CysN/CysC: cysN (KV697_03085); sulfate adenylyltransferase subunit 2: cysD (KV697_03080).
Step 2: Adenylyl sulfate => 3'-Phosphoadenylyl sulfate. ATP + Adenylyl sulfate <=> ADP + 3'-Phosphoadenylyl sulfate (R00509, EC 2.7.1.25). Catalysed by bifunctional enzyme CysN/CysC: cysN.
Step 3: 3'-Phosphoadenylyl sulfate => Sulfite. Thioredoxin + 3'-Phosphoadenylyl sulfate <=> Thioredoxin disulfide + Sulfite + Adenosine 3',5'-bisphosphate (R02021, EC 1.8.4.8). Catalysed by phosphoadenosine phosphosulfate reductase: KV697_16465.
Step 4: Sulfite <=> Hydrogen sulfide. Hydrogen sulfide + 3 NADP+ + 3 H2O <=> Sulfite + 3 NADPH + 3 H+ (R00858, EC 1.8.1.2). Catalysed by sulfite reductase (NADPH) hemoprotein beta-component: KV697_16475.

Further reactions
  3-(Methylthio)propanoyl-CoA => 3-(Methylthio)acryloyl-CoA. 3-(Methylthio)propanoyl-CoA + Acceptor <=> 3-(Methylthio)acryloyl-CoA + Reduced acceptor (R11130, EC 1.3.99.41). Catalysed by 3-(methylsulfanyl)propanoyl-CoA dehydrogenase: KV697_04585.
  3'-Phosphoadenylyl sulfate => Adenylyl sulfate. 3'-Phosphoadenylyl sulfate + H2O <=> Adenylyl sulfate + Orthophosphate (R00508, EC 3.1.3.7). Catalysed by 3'(2'), 5'-bisphosphate nucleotidase: KV697_03090.
  Sulfite => Sulfate. Sulfite + Oxygen + H2O <=> Sulfate + Hydrogen peroxide (R00533, EC 1.8.3.1). Catalysed by sulfite oxidase: KV697_13495, KV697_19700.
  O-Succinyl-L-homoserine + Hydrogen sulfide => Succinate + L-Homocysteine. O-Succinyl-L-homoserine + Hydrogen sulfide <=> L-Homocysteine + Succinate (R01288, EC 2.5.1.-). Catalysed by O-succinylhomoserine sulfhydrylase: KV697_07260.
  Thiosulfate => Sulfite. Thiosulfate + Cyanide ion <=> Sulfite + Thiocyanate (R01931, EC 2.8.1.1). Catalysed by thiosulfate/3-mercaptopyruvate sulfurtransferase: KV697_16120.
  L-Homoserine => O-Succinyl-L-homoserine. Succinyl-CoA + L-Homoserine <=> CoA + O-Succinyl-L-homoserine (R01777, EC 2.3.1.46). Catalysed by homoserine O-acetyltransferase/O-succinyltransferase: KV697_13015.
  Alkanesulfonate => Sulfite. Alkanesulfonate + Reduced FMN + Oxygen <=> Aldehyde + FMN + Sulfite + H2O (R07210, EC 1.14.14.5). Catalysed by FMN reductase: KV697_15550.
  Methanesulfonic acid => Sulfite. Methanesulfonic acid + Reduced FMN + Oxygen <=> FMN + Sulfite + H2O + Formaldehyde (R10206, EC 1.14.14.34, 1.14.14.5). Catalysed by FMN reductase: KV697_15550.

Other genes on the map
  KV697_03615: sulfate ABC transporter substrate-binding protein [K23163]
  cysT (KV697_03610): sulfate ABC transporter permease subunit CysT [K02046]
  cysW (KV697_03605): sulfate ABC transporter permease subunit CysW [K02047]
  KV697_03600: sulfate/molybdate ABC transporter ATP-binding protein [K02045; EC 7.3.2.3]
  cysK (KV697_01145): cysteine synthase
  KV697_05745: cysteine synthase

The pathway described above: Sulfur metabolism - Sphingomonas sanguinis
KEGG pathway ssag00920
Class: Metabolism > Energy metabolism

Modules complete in this genome
  Cysteine biosynthesis, serine => cysteine (M00021)
